Alpha-ribazole biosynthesis in Iodobacter ciconiae

Class: Nucleoside biosynthesis. Proteins placed by automatic annotation (unreviewed entries).

Sub-pathway: alpha-ribazole from 5,6-dimethylbenzimidazole
Step 1 of 2: nicotinate-nucleotide--dimethylbenzimidazole phosphoribosyltransferase (EC 2.4.2.21). Genes: cobT (EJO50_13150, A0A3S8ZV63)
  5,6-dimethylbenzimidazole + nicotinate beta-D-ribonucleotide = alpha-ribazole 5'-phosphate + nicotinate + H(+) [RHEA:11196]
